L-phenylalanine biosynthesis in Paenibacillus borealis

Class: Amino-acid biosynthesis. Proteins placed by automatic annotation (unreviewed entries).

Sub-pathway: phenylpyruvate from prephenate
Step 1 of 1: prephenate dehydratase (EC 4.2.1.51). Genes: pheA (PBOR_28455, A0A089LG27)
  prephenate + H(+) = 3-phenylpyruvate + CO2 + H2O [RHEA:21648]
